CTP biosynthesis via de novo pathway in Polynucleobacter duraquae

Class: Pyrimidine metabolism. Proteins placed by automatic annotation (unreviewed entries).

Sub-pathway: UDP from UMP (UMPK route)
Step 1 of 1: UMP kinase (EC 2.7.4.22). Genes: pyrH (CL55_00014070, A0A0E3ZMQ6)
  UMP + ATP = UDP + ADP [RHEA:24400]

Sub-pathway: CTP from UDP
Step 2 of 2: CTP synthase (glutamine hydrolyzing) (EC 6.3.4.2). Genes: pyrG (CL55_00010480, A0A0E3ZM72)
  UTP + L-glutamine + ATP + H2O = CTP + L-glutamate + ADP + phosphate + 2 H(+) [RHEA:26426]
  UTP + NH4(+) + ATP = CTP + ADP + phosphate + 2 H(+) [RHEA:16597]
  L-glutamine + H2O = L-glutamate + NH4(+) [RHEA:15889]
